C5-Branched dibasic acid metabolism - Pseudonocardia dioxanivorans
KEGG pathway pdx00660
Organism: Pseudonocardia dioxanivorans (Prokaryotes > Bacteria > Actinomycetota > Pseudonocardia)
Projected from a reference pathway through KEGG orthologs, so not all of it need apply to this organism.
Class: Metabolism > Carbohydrate metabolism

Isoleucine biosynthesis, pyruvate => 2-oxobutanoate (module M00535, partly present):
(1) Pyruvate => (R)-2-Methylmalate. Reaction R07399. No gene is listed for this step.
(2) (R)-2-Methylmalate <=> 2-Methylmaleate. (R)-2-Methylmalate <=> 2-Methylmaleate + H2O (R03896, EC 4.2.1.35). Catalysed by 3-isopropylmalate/(R)-2-methylmalate dehydratase large subunit: Psed_1832; 3-isopropylmalate/(R)-2-methylmalate dehydratase small subunit: Psed_1833.
(3) 2-Methylmaleate <=> D-erythro-3-Methylmalate. 2-Methylmaleate + H2O <=> D-erythro-3-Methylmalate (R03898, EC 4.2.1.35). Catalysed by 3-isopropylmalate/(R)-2-methylmalate dehydratase large subunit: Psed_1832; 3-isopropylmalate/(R)-2-methylmalate dehydratase small subunit: Psed_1833.
(4) D-erythro-3-Methylmalate <=> 2-Oxobutanoate. 2-Oxobutanoate + CO2 + NADH + H+ <=> D-erythro-3-Methylmalate + NAD+ (R00994, EC 1.1.1.85). Catalysed by 3-isopropylmalate dehydrogenase: Psed_0688, Psed_1826, Psed_4150.

Further reactions:
Pyruvate => Parapyruvate. Parapyruvate <=> 2 Pyruvate (R00008, EC 4.1.3.17). Catalysed by 4-hydroxy-4-methyl-2-oxoglutarate aldolase: Psed_3699, Psed_0543.
Pyruvate => (S)-2-Acetolactate. (S)-2-Acetolactate + CO2 <=> 2 Pyruvate (R00226, EC 2.2.1.6). Catalysed by acetolactate synthase I/II/III large subunit: Psed_1820, Psed_3157, Psed_3705; acetolactate synthase I/III small subunit: Psed_1821.
Itaconate <=> Itaconyl-CoA. ATP + Itaconate + CoA <=> ADP + Orthophosphate + Itaconyl-CoA (R02404, EC 6.2.1.5). Catalysed by succinyl-CoA synthetase alpha subunit: Psed_5331; succinyl-CoA synthetase beta subunit: Psed_5332.
Itaconyl-CoA <=> Itaconate. Succinyl-CoA + Itaconate <=> Succinate + Itaconyl-CoA (R02407, EC 2.8.3.-). Catalysed by itaconate CoA-transferase: Psed_1966, Psed_4111, Psed_4214, Psed_1809.
(3S)-Citramalyl-CoA <=> Itaconyl-CoA. (3S)-Citramalyl-CoA <=> Itaconyl-CoA + H2O (R02491, EC 4.2.1.56). Catalysed by itaconyl-CoA hydratase: Psed_0099, Psed_4113, Psed_6732.
(S)-2-Methylmalate <=> (3S)-Citramalyl-CoA. Succinyl-CoA + (S)-2-Methylmalate <=> Succinate + (3S)-Citramalyl-CoA (R03154, EC 2.8.3.22). Catalysed by itaconate CoA-transferase: Psed_1966, Psed_4111, Psed_4214, Psed_1809.
